Organism: Hoyosella altamirensis. Proteins placed by automatic annotation (unreviewed entries).

Member: tRNA-guanosine(34) preQ1 transglycosylase (EC 2.4.2.29). Genes: tgt (FHU29_002337, A0A839RNW8)
  7-aminomethyl-7-carbaguanine + guanosine(34) in tRNA = 7-aminomethyl-7-carbaguanosine(34) in tRNA + guanine [RHEA:24104]

Pathway: tRNA-queuosine biosynthesis (trna modification) in Hoyosella altamirensis.
